Gut microbiome atlas model msp_0495: Valine, leucine and isoleucine biosynthesis
Organism: unclassified Prevotellaceae (metagenomic species pangenome msp_0495)
13 reactions.
The model file names no subsystems; reactions are grouped by the subsystem or pathway that their identifiers have in BiGG, VMH, KEGG or MetaCyc, so a group may be only a fragment of its pathway.

1. rxn00735, EC 1.1.1.85
   NADH + CO2 + 2-Oxobutyrate <-> NAD + D-erythro-3-Methylmalate  (cytosol)

2. rxn02751
   H2O + Citraconate <-> D-erythro-3-Methylmalate  (cytosol)

3. 3-Carboxy-3-hydroxy-4-methylpentanoate 3-methyl-2-oxobutanoate-lyase, EC 2.3.3.13, 4.1.3.12
   H2O + Acetyl-CoA + 3-Methyl-2-oxobutanoate -> CoA + H+ + 2-Isopropylmalate  (cytosol)

4. 2-Isopropylmalate hydro-lyase, EC 4.2.1.33
   2-Isopropylmalate <-> H2O + 2-Isopropylmaleate  (cytosol)

5. 3-Isopropylmalate hydro-lyase, EC 4.2.1.33
   3-Isopropylmalate <-> H2O + 2-Isopropylmaleate  (cytosol)

6. 3-Isopropylmalate:NAD+ oxidoreductase, EC 1.1.1.85
   NAD + 3-Isopropylmalate <-> NADH + H+ + 2-isopropyl-3-oxosuccinate  (cytosol)

7. (R)-2,3-Dihydroxy-3-methylbutanoate:NADP+ oxidoreductase, EC 1.1.1.86
   NADPH + H+ + 2-Oxo-3-hydroxyisovalerate -> NADP + 2,3-Dihydroxy-isovalerate  (cytosol)

8. rxn05109, EC 2.3.3.-, 2.3.1.182
   H2O + Pyruvate + Acetyl-CoA -> CoA + H+ + D-Citramalate  (cytosol)

9. (R)-2-Methylmalate hydro-lyase, EC 4.2.1.35
   D-Citramalate <-> H2O + Citraconate  (cytosol)

10. 2-aceto-2-hydroxybutanoate synthase, EC 4.1.3.18
   Pyruvate + H+ + 2-Oxobutyrate -> CO2 + 2-Aceto-2-hydroxybutanoate  (cytosol)

11. (S)-2-Aceto-2-hydroxybutanoate:NADP+ oxidoreductase (isomerizing), EC 1.1.1.86, 5.4.99.3
   2-Aceto-2-hydroxybutanoate <-> (R)-3-Hydroxy-3-methyl-2-oxopentanoate  (cytosol)

12. (R)-2,3-Dihydroxy-3-methylpentanoate:NADP+ oxidoreductase, EC 1.1.1.86
   NADPH + H+ + (R)-3-Hydroxy-3-methyl-2-oxopentanoate -> NADP + 2,3-Dihydroxy-3-methylvalerate  (cytosol)

13. (R)-2,3-Dihydroxy-3-methylpentanoate hydro-lyase, EC 4.2.1.9
   2,3-Dihydroxy-3-methylvalerate -> H2O + 3MOP  (cytosol)